Pathway: Tyrosine metabolism - Streptomyces deccanensis
KEGG pathway sdec00350
Organism: Streptomyces deccanensis (Prokaryotes > Bacteria > Actinomycetota > Streptomyces)
Genes are placed on KEGG's reference pathway by orthology. The organism may not use every step.
Class: Metabolism > Amino acid metabolism

Tyrosine degradation, tyrosine => homogentisate (module M00044, partly present)
Step 1: L-Tyrosine <=> 3-(4-Hydroxyphenyl)pyruvate. L-Tyrosine + 2-Oxoglutarate <=> 3-(4-Hydroxyphenyl)pyruvate + L-Glutamate (R00734, EC 2.6.1.1, 2.6.1.9). Catalysed by aspartate aminotransferase: L3078_27955; histidinol-phosphate aminotransferase: cobC (L3078_10755), hisC (L3078_22685), L3078_12095.
Step 2: 3-(4-Hydroxyphenyl)pyruvate => Homogentisate. 3-(4-Hydroxyphenyl)pyruvate + Oxygen <=> Homogentisate + CO2 (R02521, EC 1.13.11.27). Catalysed by 4-hydroxyphenylpyruvate dioxygenase: hppD (L3078_17750), hppD (L3078_43075).
Step 3: Homogentisate => 4-Maleylacetoacetate. Homogentisate + Oxygen <=> 4-Maleylacetoacetate (R02519, EC 1.13.11.5). Catalysed by homogentisate 1,2-dioxygenase: hmgA (L3078_09830), L3078_44205.
Step 4: 4-Maleylacetoacetate => 4-Fumarylacetoacetate. Reaction R03181. No gene is listed for this step.
Step 5: 4-Fumarylacetoacetate => Acetoacetate + Fumarate. Acetoacetate + Fumarate <=> 4-Fumarylacetoacetate + H2O (R01364, EC 3.7.1.2). Catalysed by fumarylacetoacetase: fahA (L3078_27630), fahA (L3078_44195).

Further reactions
- 3,4-Dihydroxyphenylacetate <=> 2-Hydroxy-5-carboxymethylmuconate semialdehyde. 3,4-Dihydroxyphenylacetate + Oxygen <=> 2-Hydroxy-5-carboxymethylmuconate semialdehyde (R03303, EC 1.13.11.15). Catalysed by 3,4-dihydroxyphenylacetate 2,3-dioxygenase: L3078_40745.
- 5-Carboxymethyl-2-hydroxymuconate <=> 5-Carboxy-2-oxohept-3-enedioate (R04379, EC 5.3.3.10). Catalysed by 5-carboxymethyl-2-hydroxymuconate isomerase: L3078_12995.
- L-Tyrosine => 3,4-Dihydroxy-L-phenylalanine. L-Tyrosine + Oxygen <=> 3,4-Dihydroxy-L-phenylalanine + H2O (R00731, EC 1.14.18.1). Catalysed by tyrosinase: L3078_16180, L3078_02250.
- 5,6-Dihydroxyindole => Indole-5,6-quinone. 2 5,6-Dihydroxyindole + Oxygen <=> 2 Indole-5,6-quinone + 2 H2O (R04884, EC 1.14.18.1). Catalysed by tyrosinase: L3078_16180, L3078_02250.
- 2,5-Dihydroxybenzoate => Maleylpyruvate. 2,5-Dihydroxybenzoate + Oxygen <=> Maleylpyruvate (R02656, EC 1.13.11.4). Catalysed by gentisate 1,2-dioxygenase: L3078_42055, L3078_43690.
- Maleylpyruvate <=> 3-Fumarylpyruvate (R03868, EC 5.2.1.4). Catalysed by maleylpyruvate isomerase: L3078_42065, L3078_43680, L3078_11480.
- 3-Fumarylpyruvate => Pyruvate + Fumarate. 3-Fumarylpyruvate + H2O <=> Fumarate + Pyruvate (R01085, EC 3.7.1.5). Catalysed by acylpyruvate hydrolase: L3078_42060, L3078_43685.
- 4-Hydroxyphenylacetaldehyde => 4-Hydroxyphenylethanol. 4-Hydroxyphenylethanol + NAD+ <=> 4-Hydroxyphenylacetaldehyde + NADH + H+ (R04304, EC 1.1.1.90). Catalysed by aryl-alcohol dehydrogenase: L3078_39310, L3078_41055.
- L-Tyrosine => Dopaquinone. 3,4-Dihydroxy-L-phenylalanine + L-Tyrosine + Oxygen <=> Dopaquinone + 3,4-Dihydroxy-L-phenylalanine + H2O (R02078, EC 1.14.18.1). Catalysed by tyrosinase: L3078_16180, L3078_02250.
- Succinate semialdehyde => Succinate. Succinate semialdehyde + NAD+ + H2O <=> Succinate + NADH + H+ (R00713, EC 1.2.1.16). Catalysed by succinate-semialdehyde dehydrogenase / glutarate-semialdehyde dehydrogenase: L3078_28575, L3078_36655, L3078_07115.
- Succinate semialdehyde => Succinate. Succinate semialdehyde + NADP+ + H2O <=> Succinate + NADPH + H+ (R00714, EC 1.2.1.16, 1.2.1.79). Catalysed by succinate-semialdehyde dehydrogenase / glutarate-semialdehyde dehydrogenase: L3078_28575, L3078_36655, L3078_07115.
- 3,4-Dihydroxyphenylethyleneglycol <=> 3,4-Dihydroxymandelaldehyde. 3,4-Dihydroxyphenylethyleneglycol + NAD+ <=> 3,4-Dihydroxymandelaldehyde + NADH + H+ (R04880, EC 1.1.1.1). Catalysed by alcohol dehydrogenase: L3078_04810, L3078_06260; S-(hydroxymethyl)glutathione dehydrogenase / alcohol dehydrogenase: L3078_09785, L3078_13660, L3078_06265; acetaldehyde dehydrogenase / alcohol dehydrogenase: adhE (L3078_42845); alcohol dehydrogenase, propanol-preferring: adhP (L3078_42780), L3078_01240.
